# Biotin metabolism - Apteryx mantelli mantelli (North Island brown kiwi)
KEGG pathway aam00780
Organism: Apteryx mantelli mantelli (North Island brown kiwi) (Eukaryotes > Animals > Birds > Palaeognathae)
The steps and any description are KEGG's general ones. This genome's genes are matched to them by orthology.
Class: Metabolism > Metabolism of cofactors and vitamins

Biotin (vitamin H or vitamin B7) is the essential cofactor of biotin-dependent carboxylases, such as pyruvate carboxylase and acetyl-CoA carboxylase. Mammals cannot synthesize biotin, while in bacteria, fungi, and plants it is synthesized from pimelate thioester through different pathways. In E. coli and many organisms, pimelate thioester is derived from malonyl-ACP. The pathway starts with the methylation to malonyl-ACP methyl ester, followed by the fatty acid chain elongation cycle to form pimeloyl-ACP methyl ester, which is then demethylated to form pimeloyl-ACP. Pimeloyl-ACP is converted to biotin through the final four steps in the biotin bicyclic ring assembly, which are conserved among biotin-producing organisms. In B. subtilis, biotin is derived from pimeloyl-ACP formed by oxidative cleavage of long-chain acyl-ACPs. Some bacteria synthesize biotin from pimeloyl-CoA derived from pimelate. Biotin is covalently attached to biotin-dependent carboxylase by biotin protein ligase, also known as holocarboxylase synthase in mammals, to form an active holocarboxylase. After degradation of the biotinylated carboxylase into biocytin, it is further degraded by biotinidase to release free biotin, which is recycled in holocarboxylase synthesis. Biotin is catabolized by beta-oxidation of the valeric acid side chain or oxidation of sulfur in the heterocyclic ring.

Reactions:
- Malonyl-[acp] methyl ester => 3-Ketoglutaryl-[acp] methyl ester. Malonyl-[acp] methyl ester + Malonyl-[acyl-carrier protein] <=> 3-Ketoglutaryl-[acp] methyl ester + CO2 + Acyl-carrier protein (R10115, EC 2.3.1.179). Catalysed by 3-oxoacyl-[acyl-carrier-protein] synthase II: OXSM (106483576).
- Glutaryl-[acp] methyl ester => 3-Ketopimeloyl-[acp] methyl ester. Glutaryl-[acp] methyl ester + Malonyl-[acyl-carrier protein] <=> 3-Ketopimeloyl-[acp] methyl ester + CO2 + Acyl-carrier protein (R10119, EC 2.3.1.179). Catalysed by 3-oxoacyl-[acyl-carrier-protein] synthase II: OXSM.
- Biotin => Biotinyl-5'-AMP. ATP + Biotin <=> Diphosphate + Biotinyl-5'-AMP (R01074, EC 6.3.4.10, 6.3.4.11, 6.3.4.15, 6.3.4.9). Catalysed by biotin---protein ligase: HLCS (106494968).
- Biotinyl-5'-AMP => Holo-[carboxylase]. Biotinyl-5'-AMP + Apo-[carboxylase] <=> AMP + Holo-[carboxylase] (R05145, EC 6.3.4.10, 6.3.4.11, 6.3.4.15, 6.3.4.9). Catalysed by biotin---protein ligase: HLCS.
- Biocytin => L-Lysine + Biotin. Biocytin + H2O <=> Biotin + L-Lysine (R01077, EC 3.5.1.12). Catalysed by biotinidase: BTD (106483475).
